AGORA2 Clostridium sporogenes PA 3679: Folate metabolism
Organism: Clostridium sporogenes PA 3679
28 reactions and 30 genes.

1. 5-Formyltetrahydrofolate:L-glutamate N-formiminotransferase (5MTHFGLUNFT)
   5-formyltetrahydrofolate(2-) + L-glutamate ⇌ H+ + N-Formyl-L-glutamate + 5,6,7,8-Tetrahydrofolate  (cytosol)
   Genes: WP_003495056.1 or IYC_RS20200 or IYC_RS08995 or WP_032883812.1

2. Dihydrofolate Reductase (DHFR), EC 1.5.1.3
   7,8-Dihydrofolate + H+ + NADPH ⇌ NADP+ + 5,6,7,8-Tetrahydrofolate  (cytosol)
   Genes: 1075091.3.1599_12.peg or 1075091.3.1874_16.peg

3. TetrahydrofolateL-glutamate gamma-ligase (ADP-forming) (FPGS_tm), EC 6.3.2.17
   ATP + L-glutamate + 5,6,7,8-Tetrahydrofolate → ADP + H+ + phosphate + Tetrahydrofolyl-[Glu](2)  (cytosol)
   Genes: 1075091.3.189_11_19.peg

4. Formate-Tetrahydrofolate Ligase (FTHFL), EC 6.3.2.17
   ATP + Formate + 5,6,7,8-Tetrahydrofolate → 10-Formyltetrahydrofolate + ADP + phosphate  (cytosol)
   Genes: IYC_RS02840 or CLSPO_RS18510 [WP_003495828.1]

5. Folylpolyglutamate Synthetase (10Fthf) (FPGS7), EC 6.3.2.17
   10-Formyltetrahydrofolate + ATP + 4 L-glutamate → 10-formyltetrahydrofolate-[Glu](5) + ADP + 3 H2O + H+ + phosphate  (cytosol)
   Genes: IYC_RS18230 and IYC_RS18230

6. Methenyltetrahydrofolate Cyclohydrolase (MTHFC), EC 3.5.4.9
   H2O + 5,10-Methenyltetrahydrofolate ⇌ 10-Formyltetrahydrofolate + H+  (cytosol)
   Genes: (IYC_RS02840 or CLSPO_RS18510 [WP_003495828.1]) or (IYC_RS17275 and IYC_RS17275)

7. Glutamate formiminotransferase (EC 2.1.2.5) @ Glutamate formyltransferase (GLUFORT)
   5-Formiminotetrahydrofolate + L-glutamate ⇌ N-Formimidoyl-L-glutamate + H+ + 5,6,7,8-Tetrahydrofolate  (cytosol)
   Genes: WP_032883812.1 or IYC_RS20200 or IYC_RS08995 or WP_003495056.1

8. Glycine Cleavage System (GLYCL), EC 2.1.2.10
   Glycine + NAD+ + 5,6,7,8-Tetrahydrofolate → CO2 + 5,10-Methylenetetrahydrofolate + NADH + Ammonium  (cytosol)
   Genes: IYC_RS05845 or WP_003494651.1

9. methylenetetrahydrofolate reductase NADPH2 (METFR), EC 1.5.1.20
   5-Methyltetrahydrofolate + NADP+ ⇌ 2 H+ + 5,10-Methylenetetrahydrofolate + NADPH  (cytosol)
   Genes: IYC_RS13710

10. Methylenetetrahydrofolate Dehydrogenase (NADP) (MTHFD), EC 1.5.1.5
   5,10-Methylenetetrahydrofolate + NADP+ ⇌ 5,10-Methenyltetrahydrofolate + NADPH  (cytosol)
   Genes: IYC_RS17275 and IYC_RS17275

11. aminomethyltransferase (FOMETR)
   5-formyltetrahydrofolate(2-) + H+ ⇌ H2O + 5,10-Methenyltetrahydrofolate  (cytosol)
   Genes: WP_003494651.1 or IYC_RS05845

12. Formiminotetrahydrofolate Cyclodeaminase (Ec 4.3.1.4) (FORTHFC), EC 3.2.1.18
   5-Formiminotetrahydrofolate + 2 H+ ⇌ 5,10-Methenyltetrahydrofolate + Ammonium  (cytosol)
   Genes: IYC_RS17280

13. rxn03005 (THFHL)
   N2-Formyl-N1-(5-phospho-D-ribosyl)glycinamide + 2 H+ + 5,6,7,8-Tetrahydrofolate ⇌ N1-(5-Phospho-D-ribosyl)glycinamide + H2O + 5,10-Methenyltetrahydrofolate  (cytosol)
   Genes: WP_003494651.1 or IYC_RS05845

14. alkaline phosphatase (Dihydroneopterin) (AKP1), EC 3.1.3.1
   7,8-dihydroneopterin 3-triphosphate(4-) + 3 H2O → Dihydroneopterin + 2 H+ + 3 phosphate  (cytosol)
   Genes: CLSPO_RS03150 [WP_003493094.1] or WP_003494622.1

15. dihydroneopterin aldolase (DHNPA), EC 4.1.2.25
   Dihydroneopterin → 2-Amino-4-hydroxy-6-hydroxymethyl-7,8-dihydropteridine + glycolaldehyde  (cytosol)
   Genes: 1075091.3.1875_8.peg

16. dihydropteroate synthase (DHPS), EC 2.5.1.15
   2-Amino-4-hydroxy-6-hydroxymethyl-7,8-dihydropteridine + 4-Aminobenzoate → Dihydropteroate + H2O  (cytosol)
   Genes: (WP_050547577.1 or IYC_RS0119520) or aroA [WP_003491077.1]

17. dihydrofolate synthase (DHFS), EC 6.3.2.12
   ATP + Dihydropteroate + L-glutamate → ADP + 7,8-Dihydrofolate + H+ + phosphate  (cytosol)
   Genes: 1075091.3.189_11_19.peg

18. dihydrofolate reductase (DHFOR2), EC 1.5.1.3
   7,8-Dihydrofolate + NADP+ ⇌ Folate + NADPH  (cytosol)
   Genes: (CLSPO_RS18895 [WP_003495688.1] or IYC_RS11495) or IYC_RS0119520

19. 2-amino-4-hydroxy-6-hydroxymethyldihydropteridine diphosphokinase (HPPK), EC 2.7.6.3
   2-Amino-4-hydroxy-6-hydroxymethyl-7,8-dihydropteridine + ATP → 2-Amino-4-hydroxy-6-hydroxymethyl-7,8-dihydropteridine diphosphate + AMP + H+  (cytosol)
   Genes: 1075091.3.1872.peg

20. dihydropteroate synthase (FOLD3), EC 2.5.1.15
   2-Amino-4-hydroxy-6-hydroxymethyl-7,8-dihydropteridine diphosphate + 4-Aminobenzoate → Dihydropteroate + Diphosphate  (cytosol)
   Genes: 1075091.3.1874_16.peg

21. Meso-diaminopimelate D-dehydrogenase (DAPMDH), EC 1.4.1.16
   meso-2,6-Diaminoheptanedioate + H2O + NADP+ ⇌ H+ + L-2-Amino-6-oxopimelate + NADPH + Ammonium  (cytosol)
   Genes: 1075091.3.1284.peg

22. Dihydroneopterin triphosphate pyrophosphatase (DNTPPA), EC 3.6.1.-
   7,8-dihydroneopterin 3-triphosphate(4-) + H2O → Dihydroneopterin monophosphate + H+ + Diphosphate  (cytosol)

23. Dihydroneopterin monophosphate dephosphorylase (DNMPPA), EC 3.6.1.-
   Dihydroneopterin monophosphate + H2O → Dihydroneopterin + phosphate  (cytosol)

24. 5-Formethyltetrahydrofolate Cyclo-Ligase (FTHFCL), EC 6.3.3.2
   5-formyltetrahydrofolate(2-) + ATP → ADP + 5,10-Methenyltetrahydrofolate + phosphate  (cytosol)
   Genes: IYC_RS04295 or CLSPO_RS13410 [WP_003495238.1]

25. GTP 7, 8-8, 9-Dihydrolase (r0120), EC 3.5.4.16
   GTP + H2O → Formamidopyrimidine nucleoside triphosphate  (cytosol)
   Genes: IYC_RS14475 or (ade [WP_003493391.1] or IYC_RS08505)

26. Formamidopyrimidine Nucleoside Triphosphate 7, 8-8, 9-Dihydrolase (r0775), EC 3.5.4.16
   Formamidopyrimidine nucleoside triphosphate + H2O → 2,5-Diaminopyrimidine nucleoside triphosphate + Formate + H+  (cytosol)
   Genes: IYC_RS14475 or (IYC_RS08505 or ade [WP_003493391.1])

27. GTP 7, 8-8, 9-Dihydrolase (r0777), EC 3.5.4.16
   2,5-Diaminopyrimidine nucleoside triphosphate → 2,5-Diamino-6-(5-triphosphoryl-3,4-trihydroxy-2-oxopentyl)- amino-4-oxopyrimidine  (cytosol)
   Genes: IYC_RS14475 or (ade [WP_003493391.1] or IYC_RS08505)

28. 2-Amino-4-Hydroxy-6- (Erythro-1, 2, 3-Trihydroxypropyl) Dihydropteridine Triphosphate 7, 8-8, 9-Dihydrolase (r0708), EC 3.5.4.16
   7,8-dihydroneopterin 3-triphosphate(4-) + H2O → 2,5-Diamino-6-(5-triphosphoryl-3,4-trihydroxy-2-oxopentyl)- amino-4-oxopyrimidine  (cytosol)
   Genes: IYC_RS14475 or (ade [WP_003493391.1] or IYC_RS08505)